# Integrated stress response (ISR) signaling pathway - Corynebacterium zhongnanshanii
KEGG pathway czo04156
Organism: Corynebacterium zhongnanshanii (Prokaryotes > Bacteria > Actinomycetota > Corynebacterium)
Projected from a reference pathway through KEGG orthologs, so not all of it need apply to this organism.
Class: Cellular Processes > Cell growth and death

Genes:
- IAU67_02980: tRNA-Ile [K14230]
- IAU67_07240: tRNA-Met [K14230]
- IAU67_08595: tRNA-Met [K14230]
- dnaK (IAU67_01015): molecular chaperone DnaK [K04043]
- groL (IAU67_01405): chaperonin GroEL [K04077; EC 5.6.1.7]
- groL (IAU67_07815): chaperonin GroEL [K04077; EC 5.6.1.7]
